Carbohydrate metabolism > starch metabolism > granule initiation
Zoysia japonica ssp. nagirizaki, MapMan bin assignment (PLAZA 5.0)

Identifier: 3.2.1
Parent bin: Carbohydrate metabolism > starch metabolism
Child terms with annotated genes: Carbohydrate metabolism > starch metabolism > granule initiation > initiation factor (PTST2) (2); Carbohydrate metabolism > starch metabolism > granule initiation > initiation factor (MFP1) (2)

Carbohydrate metabolism > starch metabolism > granule initiation > initiation factor (PTST2) (2):
Zjn_sc00013.1.g00580.1.sm.mkhc Zjn_sc00014.1.g00500.1.sm.mkhc

Carbohydrate metabolism > starch metabolism > granule initiation > initiation factor (MFP1) (2):
- Zjn_sc00011.1.g06290.1.sm.mk
- Zjn_sc00024.1.g02370.1.sm.mkhc
